Pathway: Novobiocin biosynthesis - Jeotgalibaca ciconiae
KEGG pathway jeh00401
Organism: Jeotgalibaca ciconiae (Prokaryotes > Bacteria > Bacilli > Jeotgalibaca)
Derived from the reference map by orthology, which does not show that the pathway is active here.
Class: Metabolism > Biosynthesis of other secondary metabolites

## Reactions
  L-Tyrosine <=> 3-(4-Hydroxyphenyl)pyruvate. L-Tyrosine + 2-Oxoglutarate <=> 3-(4-Hydroxyphenyl)pyruvate + L-Glutamate (R00734, EC 2.6.1.9). Catalysed by histidinol-phosphate aminotransferase: EJN90_08720.
  Prephenate => 3-(4-Hydroxyphenyl)pyruvate. Prephenate + NAD+ <=> 3-(4-Hydroxyphenyl)pyruvate + CO2 + NADH + H+ (R01728, EC 1.3.1.12). Catalysed by prephenate dehydrogenase: EJN90_01295.
